Clusters of the STRING functional association network
Organism: Natronobacterium gregoryi SP2

Mostly uncharacterized, incl. C-5 cytosine methyltransferase, and Saro_0823-like superfamily: mat, AFZ71430.1, AFZ71431.1, AFZ71508.1, AFZ71509.1, AFZ72365.1, AFZ72366.1, AFZ72367.1, AFZ72368.1, AFZ72369.1, AFZ72525.1, AFZ72526.1, AFZ72527.1, AFZ72529.1, AFZ73743.1, AFZ73744.1, AFZ73745.1, AFZ73746.1, AFZ73747.1, AFZ73748.1, AFZ73749.1, AFZ74070.1
Mostly uncharacterized, incl. Saro_0823-like superfamily, and Cold shock protein domain: AFZ71508.1, AFZ71509.1, AFZ72365.1, AFZ72366.1, AFZ72367.1, AFZ72368.1, AFZ72369.1, AFZ72525.1, AFZ72526.1, AFZ72527.1, AFZ72529.1, AFZ74070.1
Mixed, incl. Saro_0823-like superfamily, and Cold shock protein domain: AFZ71508.1, AFZ71509.1, AFZ72525.1, AFZ72526.1, AFZ72527.1, AFZ72529.1, AFZ74070.1
Mixed, incl. AI-2E family transporter, and Endonuclease: AFZ72365.1, AFZ72366.1, AFZ72367.1, AFZ72368.1, AFZ72369.1
Mixed, incl. Protein of unknown function DUF2797, and PLD-like domain: AFZ73743.1, AFZ73744.1, AFZ73745.1, AFZ73746.1, AFZ73748.1, AFZ73749.1
Bacterial chemotaxis, and Signaling: AFZ71515.1, AFZ71764.1, cheD, AFZ71766.1, AFZ71767.1, AFZ71768.1, AFZ71769.1, AFZ71770.1, AFZ71771.1, AFZ71810.1, AFZ72112.1, AFZ72113.1, AFZ72114.1, AFZ72278.1, AFZ72279.1, AFZ72280.1, AFZ72305.1, AFZ72328.1, AFZ72429.1, AFZ72432.1, cheD-2, AFZ72682.1, AFZ72837.1, AFZ72855.1, AFZ72972.1, AFZ72993.1, AFZ72994.1, AFZ72995.1, AFZ72996.1, AFZ73090.1, AFZ73135.1, AFZ73136.1, AFZ73137.1, cheB, AFZ73139.1, AFZ73140.1, AFZ73141.1, AFZ73142.1, AFZ73307.1, AFZ73371.1, AFZ73372.1, AFZ73498.1, AFZ73499.1, AFZ73658.1, AFZ73659.1, AFZ73861.1, AFZ73970.1, AFZ73973.1, AFZ74247.1, AFZ74248.1, AFZ74293.1, AFZ74335.1, AFZ74345.1, AFZ74448.1, AFZ74512.1, AFZ74513.1, AFZ74673.1, AFZ74674.1, AFZ74896.1
Bacterial chemotaxis, and Phosphorelay signal transduction system: AFZ71515.1, AFZ71764.1, cheD, AFZ71766.1, AFZ71767.1, AFZ71768.1, AFZ71769.1, AFZ71770.1, AFZ71771.1, AFZ71810.1, AFZ72112.1, AFZ72113.1, AFZ72114.1, AFZ72278.1, AFZ72279.1, AFZ72280.1, AFZ72305.1, AFZ72328.1, AFZ72429.1, AFZ72432.1, cheD-2, AFZ72682.1, AFZ72837.1, AFZ72855.1, AFZ72972.1, AFZ72993.1, AFZ73090.1, AFZ73135.1, AFZ73136.1, AFZ73137.1, cheB, AFZ73139.1, AFZ73140.1, AFZ73141.1, AFZ73142.1, AFZ73307.1, AFZ73371.1, AFZ73372.1, AFZ73498.1, AFZ73499.1, AFZ73861.1, AFZ73970.1, AFZ73973.1, AFZ74247.1, AFZ74248.1, AFZ74293.1, AFZ74335.1, AFZ74345.1, AFZ74448.1, AFZ74512.1, AFZ74513.1, AFZ74673.1, AFZ74674.1, AFZ74896.1
Bacterial chemotaxis, and PAC motif: AFZ71515.1, AFZ71764.1, cheD, AFZ71766.1, AFZ71767.1, AFZ71768.1, AFZ71769.1, AFZ71770.1, AFZ71771.1, AFZ72112.1, AFZ72113.1, AFZ72114.1, AFZ72305.1, AFZ72328.1, AFZ72429.1, AFZ72432.1, cheD-2, AFZ72682.1, AFZ72837.1, AFZ72855.1, AFZ72972.1, AFZ72993.1, AFZ73090.1, AFZ73135.1, AFZ73136.1, AFZ73137.1, cheB, AFZ73139.1, AFZ73140.1, AFZ73141.1, AFZ73142.1, AFZ73307.1, AFZ73371.1, AFZ73372.1, AFZ73498.1, AFZ73499.1, AFZ73861.1, AFZ73970.1, AFZ74247.1, AFZ74248.1, AFZ74293.1, AFZ74335.1, AFZ74512.1, AFZ74513.1, AFZ74673.1, AFZ74674.1, AFZ74896.1
Bacterial chemotaxis, and PAC motif: AFZ71515.1, AFZ71764.1, cheD, AFZ71766.1, AFZ71767.1, AFZ71768.1, AFZ71769.1, AFZ71770.1, AFZ71771.1, AFZ72305.1, AFZ72328.1, AFZ72429.1, AFZ72432.1, cheD-2, AFZ72682.1, AFZ72837.1, AFZ72855.1, AFZ72972.1, AFZ72993.1, AFZ73090.1, AFZ73135.1, AFZ73136.1, AFZ73137.1, cheB, AFZ73139.1, AFZ73140.1, AFZ73141.1, AFZ73142.1, AFZ73307.1, AFZ73371.1, AFZ73372.1, AFZ73861.1, AFZ73970.1, AFZ74247.1, AFZ74248.1, AFZ74293.1, AFZ74335.1, AFZ74512.1, AFZ74513.1, AFZ74673.1, AFZ74674.1, AFZ74896.1
Bacterial chemotaxis, and PAC motif: AFZ71515.1, AFZ71764.1, cheD, AFZ71766.1, AFZ71767.1, AFZ71768.1, AFZ71769.1, AFZ71770.1, AFZ71771.1, AFZ72305.1, AFZ72328.1, AFZ72429.1, AFZ72432.1, cheD-2, AFZ72682.1, AFZ72837.1, AFZ72855.1, AFZ72972.1, AFZ72993.1, AFZ73090.1, AFZ73135.1, AFZ73136.1, AFZ73137.1, cheB, AFZ73139.1, AFZ73140.1, AFZ73141.1, AFZ73142.1, AFZ73307.1, AFZ73861.1, AFZ73970.1, AFZ74293.1, AFZ74335.1, AFZ74896.1
Bacterial chemotaxis: AFZ71515.1, AFZ71764.1, cheD, AFZ71766.1, AFZ71767.1, AFZ71768.1, AFZ71769.1, AFZ71770.1, AFZ71771.1, AFZ72328.1, AFZ72429.1, AFZ72432.1, cheD-2, AFZ72682.1, AFZ72855.1, AFZ72993.1, AFZ73090.1, AFZ73135.1, AFZ73136.1, AFZ73137.1, cheB, AFZ73142.1, AFZ73307.1, AFZ73861.1, AFZ73970.1, AFZ74293.1, AFZ74335.1, AFZ74896.1
Bacterial chemotaxis: AFZ71515.1, AFZ71764.1, cheD, AFZ71766.1, AFZ71767.1, AFZ71768.1, AFZ71769.1, AFZ71770.1, AFZ71771.1, AFZ72328.1, AFZ72429.1, AFZ72432.1, cheD-2, AFZ72682.1, AFZ72855.1, AFZ72993.1, AFZ73135.1, AFZ73136.1, AFZ73137.1, cheB, AFZ73142.1, AFZ73307.1, AFZ74896.1
Bacterial chemotaxis: AFZ71764.1, cheD, AFZ71766.1, AFZ71767.1, AFZ71768.1, AFZ71769.1, AFZ71770.1, AFZ71771.1, AFZ72429.1, AFZ72432.1, cheD-2, AFZ72682.1, AFZ73135.1, AFZ73136.1, AFZ73137.1, cheB, AFZ73142.1, AFZ73307.1
Taxis, and Transmembrane signaling receptor activity: AFZ71764.1, cheD, AFZ71766.1, AFZ71767.1, AFZ71768.1, AFZ71769.1, AFZ71770.1, AFZ71771.1, AFZ72429.1, AFZ73137.1, cheB, AFZ73142.1, AFZ73307.1
CheW-like domain, and Demethylation: AFZ71764.1, AFZ71768.1, AFZ71769.1, AFZ71771.1, AFZ72429.1
Nucleoside binding, and RNA polymerase Rpb1, domain 5: AFZ72423.1, rpoB, rpoA1, rpoA2, nusA
CheY-like superfamily, and His Kinase A (phosphoacceptor) domain: AFZ71810.1, AFZ72278.1, AFZ72279.1, AFZ72280.1, AFZ73973.1, AFZ74345.1, AFZ74448.1
Bacteriorhodopsin-like protein, and acyl-CoA hydrolase activity: AFZ72994.1, AFZ72995.1, AFZ72996.1, AFZ73658.1, AFZ73659.1
Archaeal-type flagellum, and Type II secretion system (T2SS), protein F: AFZ73118.1, AFZ73119.1, AFZ73122.1, AFZ73123.1, AFZ73124.1, AFZ73125.1, AFZ73127.1, AFZ73129.1, AFZ73130.1, AFZ73131.1, AFZ73132.1, AFZ73133.1, AFZ73134.1
Cell motility: AFZ73118.1, AFZ73123.1, AFZ73124.1, AFZ73125.1, AFZ73127.1
Mixed, incl. KaiC-like domain, and Archaeal flagella protein: AFZ73129.1, AFZ73130.1, AFZ73131.1, AFZ73132.1, AFZ73133.1
Repeat: tfb-4, tbp, tbp-2, tfb-5, tbp-3, tfb-6
Mixed, incl. Amphi-Trp domain, and Endonuclease activity: AFZ71763.1, AFZ71772.1, AFZ71773.1, AFZ71775.1, AFZ71777.1
Mostly uncharacterized, incl. Type II/IV secretion system protein, and Cilium: AFZ71406.1, AFZ71407.1, AFZ71756.1, AFZ71757.1, AFZ71758.1, AFZ71759.1, AFZ71760.1, AFZ71761.1, AFZ71762.1, cetZ-2, AFZ71911.1, AFZ72542.1, AFZ72543.1, AFZ72544.1, AFZ72545.1, AFZ72546.1, AFZ72547.1, AFZ72548.1, AFZ72549.1, AFZ72550.1, AFZ72551.1, AFZ72552.1, AFZ72553.1
Mostly uncharacterized, incl. Type II/IV secretion system protein, and Helicase HerA, central domain: AFZ72542.1, AFZ72543.1, AFZ72544.1, AFZ72545.1, AFZ72546.1, AFZ72547.1, AFZ72548.1, AFZ72549.1, AFZ72550.1, AFZ72551.1, AFZ72552.1, AFZ72553.1
Mixed, incl. Type II/IV secretion system protein, and Helicase HerA, central domain: AFZ72545.1, AFZ72546.1, AFZ72547.1, AFZ72548.1, AFZ72549.1
Mixed, incl. Type II secretion system (T2SS), protein F, and Type II/IV secretion system protein: AFZ71756.1, AFZ71757.1, AFZ71758.1, AFZ71759.1, AFZ71761.1
Mixed, incl. AI-2E family transporter, and RNase_H superfamily: AFZ72556.1, AFZ72557.1, AFZ72782.1, AFZ72783.1, AFZ73214.1, AFZ73215.1, AFZ73216.1, AFZ73217.1, AFZ74010.1, AFZ74610.1, AFZ74611.1, AFZ74612.1, AFZ74613.1
AI-2E family transporter, and Cytoplasmic side of membrane: AFZ72556.1, AFZ72557.1, AFZ72782.1, AFZ72783.1, AFZ74010.1
Mixed, incl. Ubiquinone and other terpenoid-quinone biosynthesis, and Lipid droplet: AFZ71328.1, AFZ71329.1, AFZ71330.1, AFZ71331.1, menD, AFZ71335.1, menB, AFZ71337.1, AFZ71467.1, AFZ71468.1, AFZ71469.1, AFZ71470.1, menA, menC, AFZ71473.1, AFZ72153.1, AFZ72154.1, AFZ72490.1, AFZ72491.1, AFZ73166.1, AFZ73666.1, AFZ73667.1, AFZ73668.1, AFZ73727.1, AFZ73728.1, AFZ73730.1
Mixed, incl. Ubiquinone and other terpenoid-quinone biosynthesis, and Polysaccharide catabolic process: AFZ71328.1, AFZ71329.1, AFZ71330.1, AFZ71331.1, menD, menB, AFZ71467.1, AFZ71468.1, AFZ71469.1, AFZ71470.1, menA, menC, AFZ71473.1, AFZ73166.1
Ubiquinone and other terpenoid-quinone biosynthesis: menB, menA, menC, AFZ71473.1, AFZ73166.1
Ubiquinone and other terpenoid-quinone biosynthesis, and Oxidoreductase molybdopterin binding domain: AFZ71328.1, AFZ71329.1, AFZ71330.1, AFZ71331.1, menD
Mixed, incl. Lipid droplet, and Rieske [2Fe-2S] domain: AFZ72153.1, AFZ72154.1, AFZ72490.1, AFZ72491.1, AFZ73666.1, AFZ73667.1, AFZ73668.1, AFZ73727.1, AFZ73728.1, AFZ73730.1
Mixed, incl. Lipid droplet, and Rieske [2Fe-2S] domain: AFZ72153.1, AFZ72154.1, AFZ73666.1, AFZ73667.1, AFZ73668.1
Mostly uncharacterized, incl. Beta-Casp domain, and Zinc-ribbon domain: AFZ71639.1, AFZ71640.1, tfb-2, AFZ71642.1, AFZ71643.1, AFZ71893.1, AFZ71894.1, AFZ73686.1, AFZ73687.1, AFZ74655.1, AFZ74656.1, AFZ74657.1, AFZ74658.1, AFZ74659.1
Mixed, incl. Zinc-ribbon domain, and Uncharacterised UPF0058 superfamily: AFZ71639.1, AFZ71640.1, tfb-2, AFZ71642.1, AFZ71643.1
Mixed, incl. Helix-turn-helix XRE-family like proteins, and Winged helix-turn-helix DNA-binding: AFZ74655.1, AFZ74656.1, AFZ74657.1, AFZ74658.1, AFZ74659.1
Mixed, incl. Transposase IS605, OrfB, C-terminal, and Divalent cation transporter: AFZ72115.1, AFZ72438.1, AFZ72443.1, AFZ72444.1, AFZ72445.1, AFZ72446.1, mgtE, AFZ72592.1, AFZ72593.1, AFZ72594.1, AFZ72754.1, AFZ72755.1, AFZ72838.1, AFZ72839.1, AFZ72976.1, AFZ72978.1, AFZ73241.1, tsaA, AFZ73399.1, AFZ73400.1, AFZ73401.1, AFZ73402.1, AFZ73502.1, AFZ73503.1, AFZ73504.1, AFZ73505.1, AFZ73506.1, AFZ73885.1, AFZ73886.1, AFZ73887.1, AFZ73888.1, AFZ74082.1, AFZ74084.1, AFZ74229.1, AFZ74234.1, AFZ74485.1, AFZ74486.1, AFZ74487.1, AFZ74488.1, AFZ74525.1, AFZ74652.1, AFZ74653.1, AFZ74906.1
Mixed, incl. Transposase IS605, OrfB, C-terminal, and Transposase IS200-like: AFZ72115.1, AFZ72592.1, AFZ72593.1, AFZ72594.1, AFZ72754.1, AFZ72755.1, AFZ72838.1, AFZ72839.1, AFZ73401.1, AFZ73502.1, AFZ73503.1, AFZ73504.1, AFZ73505.1, AFZ73506.1, AFZ74229.1, AFZ74234.1, AFZ74485.1, AFZ74486.1, AFZ74487.1, AFZ74488.1, AFZ74525.1, AFZ74652.1, AFZ74653.1, AFZ74906.1
